Pathway: Streptomycin biosynthesis - Breznakiella homolactica
KEGG pathway bhc00521
Organism: Breznakiella homolactica (Prokaryotes > Bacteria > Spirochaetota > Breznakiella)
Genes are placed on KEGG's reference pathway by orthology. The organism may not use every step.
Class: Metabolism > Biosynthesis of other secondary metabolites

Streptomycin is an aminocyclitol-aminoglycoside antibiotic produced by Streptomyces griseus. Streptomycin consists of aminocyclitol (streptidine), 6-deoxyhexose (streptose), and N-methyl-L-glucosamine moieties, which are formed by independent biosynthetic pathways. All of the moieties are derived from D-glucose. The streptidine moiety is synthesized via myo-inositol, which is then oxidized at C-1 and transaminated to give scyllo-inosamine. After phosphorylation, the compound is transamidinated by arginine. The same procedure is repeated at the C-3 position. The streptose moiety is made from D-glucose via a dTDP-glucose pathway. The exact biosynthetic route for the N-methyl-L-glucosamine moiety is unknown, though the biosynthetic gene cluster have been proposed.

## Reactions
  dTDP-glucose => dTDP-4-oxo-6-deoxy-D-glucose. dTDP-glucose <=> dTDP-4-oxo-6-deoxy-D-glucose + H2O (R06513, EC 4.2.1.46). Catalysed by dTDP-glucose 4,6-dehydratase: rfbB (JFL75_02690).
  D-Glucose 1-phosphate <=> D-Glucose 6-phosphate (R08639, EC 5.4.2.2). Catalysed by phosphoglucomutase: JFL75_16710, JFL75_10220.
  myo-Inositol => 2,4,6/3,5-Pentahydroxycyclohexanone. myo-Inositol + NAD+ <=> 2,4,6/3,5-Pentahydroxycyclohexanone + NADH + H+ (R01183, EC 1.1.1.18). Catalysed by myo-inositol 2-dehydrogenase / D-chiro-inositol 1-dehydrogenase: iolG (JFL75_19785).
  D-Glucose => D-Glucose 6-phosphate. ATP + D-Glucose <=> ADP + D-Glucose 6-phosphate (R00299, EC 2.7.1.1, 2.7.1.2). Catalysed by hexokinase: JFL75_08330; glucokinase: JFL75_00920.
